1463165.411 (emmamglass/ProbioticsAndWomensHealth): Arginine and proline metabolism
Organism: Klebsiella quasipneumoniae
43 reactions and 71 genes.
The model file names no subsystems; reactions are grouped by the subsystem or pathway that their identifiers have in BiGG, VMH, KEGG or MetaCyc, so a group may be only a fragment of its pathway.
Gene identifiers with a prefix, such as kqu:AVR78_02600, appear to be sequence matches in KEGG and can belong to other species.

- Creatinine + H2O + H+ <-> N-Methylhydantoin + NH3 in the cytosol. Creatinine iminohydrolase (EC 3.5.4.1, 3.5.4.21), encoded by kqu:AVR78_02600 or kpj:N559_2250 or ebu:CUC76_00855 or kqu:AVR78_11825.
- trans-4-Hydroxy-L-proline <-> cis-4-Hydroxy-D-proline in the cytosol. trans-4-Hydroxy-L-proline 2-epimerase (EC 5.1.1.8), encoded by ebu:CUC76_12015.
- L-Arginine + Succinyl-CoA -> N2-Succinyl-L-arginine + CoA + H+ in the cytosol. Succinyl-Coa:L-Arginine N2-Succinyltransferase (EC 2.3.1.109), encoded by kqu:AVR78_15495 or kqu:AVR78_16560.
- 2 H2O + 2 H+ + N2-Succinyl-L-arginine -> N2-Succinyl-L-ornithine + CO2 + 2 NH3 in the cytosol. N2-Succinyl-L-Arginine Iminohydrolase (Decarboxylating) (EC 2.6.1.69, 3.5.3.23), encoded by ebu:CUC76_04575 or kqu:AVR78_16570.
- 2-Oxoglutarate + N2-Succinyl-L-ornithine <-> N-Succinyl-L-glutamate 5-semialdehyde + L-Glutamate in the cytosol. N2-Succinyl-L-Ornithine:2-Oxoglutarate 5-Aminotransferase (EC 2.6.1.13, 2.6.1.81), encoded by kqu:AVR78_16555 or kqu:AVR78_15490.
- ATP + L-Glutamate <-> L-Glutamyl 5-phosphate + ADP in the cytosol. ATP-L-glutamate 5-phosphotransferase (EC 2.7.2.11), encoded by kpn:KPN_00281.
- NADPH + H+ + L-Glutamyl 5-phosphate -> NADP + Phosphate + L-Glutamate5-semialdehyde in the cytosol. Glutamate-5-Semialdehyde Dehydrogenase, Glyoxysome (EC 1.2.1.41), encoded by kpm:KPHS_10140.
- L-Glutamate5-semialdehyde + H2O + NAD <-> NADH + L-Glutamate + 2 H+ in the cytosol. L-Glutamate 5-semialdehyde:NAD+ oxidoreductase (EC 1.2.1.88, 1.5.1.12), encoded by kqu:AVR78_14245.
- Acetyl-CoA + L-Glutamate -> N-Acetyl-L-glutamate + CoA + H+ in the cytosol. Amino-Acid N-Acetyltransferase (EC 2.3.1.1), encoded by pbp:STSP1_00421 or aqg:HRU87_06435 or rbn:RBXJA2T_00809 or plul:FOB45_05590 or kpn:KPN_03226 or spri:SPRI_3396 or nth:Nther_2394 or dsy:DSY1415 or bts:Btus_1072.
- ATP + N-Acetyl-L-glutamate <-> ADP + n-acetylglutamyl-phosphate in the cytosol. ACETYLGLUTKIN-RXN (EC 2.7.2.8), encoded by kpm:KPHS_01010.
- n-acetylglutamyl-phosphate + NADPH + H+ <-> 2-Acetamido-5-oxopentanoate + NADP + Phosphate in the cytosol. N-Acetyl-G-Glutamyl-Phosphate Reductase, Irreversible, Mitochondrial (EC 1.2.1.38), encoded by ari:UM93_02050 or kqu:AVR78_05080.
- 2-Oxoglutarate + N-Acetylornithine <-> L-Glutamate + 2-Acetamido-5-oxopentanoate in the cytosol. 2-N-acetyl-L-ornithine:2-oxoglutarate 5-aminotransferase (EC 2.6.1.11), encoded by ebu:CUC76_17540.
- 2-Oxoglutarate + Putrescine <-> 4-Aminobutanal + L-Glutamate in the cytosol. putrescine:2-oxoglutarate aminotransferase (EC 2.6.1.29, 2.6.1.82), encoded by kqu:AVR78_01350.
- N-Succinyl-L-glutamate + H2O <-> L-Glutamate + Succinate in the cytosol. N-Succinyl-L-Glutamate Amidohydrolase (EC 3.5.1.96), encoded by kqu:AVR78_15510 or kqu:AVR78_16575.
- (2S,4R)-2-amino-4-hydroxypentanedioate + 2-Oxoglutarate <-> (2R)-2-hydroxy-4-oxopentanedioate + L-Glutamate in the cytosol. L-erythro-4-Hydroxyglutamate:2-oxoglutarate aminotransferase (EC 2.6.1.1, 2.6.1.23), encoded by ebu:CUC76_06520.
- ATP + L-Glutamate + Putrescine -> gamma-L-Glutamylputrescine + ADP + Phosphate + H+ in the cytosol. glutamate putrescine ligase (EC 6.3.1.11), encoded by kpn:KPN_01021.
- gamma-L-Glutamylputrescine + H2O + O2 -> gamma-glutamyl-gamma-butyraldehyde + NH3 + H2O2 in the cytosol. rxn05124 (EC 1.4.3.-, 1.4.3.M3), encoded by kqu:AVR78_13915 or bac:BamMC406_5161 or kpn:KPN_00534.
- gamma-glutamyl-gamma-butyraldehyde + H2O + NAD <-> gamma-Glutamyl-GABA + NADH + 2 H+ in the cytosol. rxn05126 (EC 1.2.1.-), encoded by ebu:CUC76_06195.
- H2O + NADP + gamma-glutamyl-gamma-butyraldehyde <-> NADPH + 2 H+ + gamma-Glutamyl-GABA in the cytosol. gamma-glutamyl-gamma aminobutyric acid dehydrogenase (EC 1.2.1.-), encoded by ebu:CUC76_06195.
- H2O + gamma-Glutamyl-GABA <-> L-Glutamate + GABA in the cytosol. 4-(Glutamylamino)butanoate amidohydrolase (EC 3.5.1.94), encoded by kqu:AVR78_13930.
- H2O + NAD + 4-Aminobutanal <-> NADH + 2 H+ + GABA in the cytosol. 1-pyrroline dehydrogenase (EC 1.2.1.-, 1.2.1.19, 1.2.1.3), encoded by kqu:AVR78_18665.
- H2O + NAD + N-Succinyl-L-glutamate 5-semialdehyde <-> NADH + 2 H+ + N-Succinyl-L-glutamate in the cytosol. N-Succinyl-L-Glutamate 5-Semialdehyde:Nad+ Oxidoreductase (EC 1.2.1.-, 1.2.1.71), encoded by ebu:CUC76_03540 or ebu:CUC76_04580.
- NAD + trans-4-Hydroxy-L-proline <-> 3-Hydroxy-L-1-pyrroline-5-carboxylate + NADH + 2 H+ in the cytosol. HPROa (EC 1.5.1.2), encoded by fpla:A4U99_07255 or kqu:AVR78_10005 or aka:TKWG_11425 or srw:TUE45_01401.
- NADP + trans-4-Hydroxy-L-proline <-> NADPH + 2 H+ + 3-Hydroxy-L-1-pyrroline-5-carboxylate in the cytosol. L-hydroxyproline dehydrogenase (NADP) (EC 1.5.1.2), encoded by fpla:A4U99_07255 or kqu:AVR78_10005 or aka:TKWG_11425 or srw:TUE45_01401.
- 2,5-Dioxopentanoate + NH3 -> 1-Pyrroline-4-hydroxy-2-carboxylate + H2O + H+ in the cytosol. 1-Pyrroline-4-hydroxy-2-carboxylate aminohydrolase (decyclizing) (EC 3.5.4.22), encoded by kqu:AVR78_07840 or bfw:B5J99_01690.
- 4-Hydroxy-L-glutamate + NADH + 2 H+ <-> L-4-Hydroxyglutamatesemialdehyde + H2O + NAD in the cytosol. L-erythro-4-Hydroxyglutamate:NAD+ oxidoreductase (EC 1.5.1.12, 1.5.99.8), encoded by kqu:AVR78_14245.
- N-Acetyl-L-citrulline + H2O <-> Acetate + Citrulline in the cytosol. N-acetyl-L-citrulline amidohydrolase (EC 3.5.1.16), encoded by kqu:AVR78_05075 or kqu:AVR78_16360.
- N-Acetylornithine + H2O <-> Acetate + Ornithine in the cytosol. 2-N-acetyl-L-ornithine amidohydrolase (EC 3.5.1.14, 3.5.1.16), encoded by kqu:AVR78_05075 or kqu:AVR78_16360.
- Ornithine + Carbamoylphosphate -> Citrulline + Phosphate + H+ in the cytosol. Carbamoyl-phosphate:L-ornithine carbamoyltransferase (EC 2.1.3.3), encoded by kpu:KP1_0539.
- Ornithine + H+ -> CO2 + Putrescine in the cytosol. Ornithine Decarboxylase (EC 4.1.1.17), encoded by nsh:GXM_10276 or ebu:CUC76_19265.
- Acetyl-CoA + Putrescine -> N-Acetylputrescine + CoA + H+ in the cytosol. Acetyl-Coa:Putrescine N-Acetyltransferase (EC 2.3.1.57), encoded by nac:AQV86_03820 or bpu:BPUM_0481 or bson:S101395_02358 or sje:AAV35_000985 or kqu:AVR78_17030 or hall:LC1Hm_2442.
- H2O + O2 + N-Acetylputrescine -> N4-Acetylaminobutanal + NH3 + H2O2 in the cytosol. N-Acetylputrescine:oxygen (EC 1.4.3.4), encoded by nah:F5544_37160.
- Ornithine -> L-Proline + NH3 in the cytosol. L-Ornithine Ammonia-Lyase (Cyclizing; L-Proline-Forming) (EC 4.3.1.12), encoded by car:cauri_1343.
- L-Proline + NADP <-> 1-Pyrroline-5-carboxylate + NADPH + 2 H+ in the cytosol. 1-pyrroline-5-carboxylate reductase (EC 1.5.1.2), encoded by fpla:A4U99_07255 or kqu:AVR78_10005 or aka:TKWG_11425 or srw:TUE45_01401.
- NAD + L-Proline <-> NADH + 2 H+ + 1-Pyrroline-5-carboxylate in the cytosol. 1-pyrroline-5-carboxylate reductase (EC 1.5.1.2), encoded by fpla:A4U99_07255 or kqu:AVR78_10005 or aka:TKWG_11425 or srw:TUE45_01401.
- L-Proline -> D-Proline in the cytosol. Proline Racemase (EC 5.1.1.4), encoded by hdi:HDIA_0807.
- 4-Guanidinobutanamide + H2O -> NH3 + 4-Guanidinobutanoate in the cytosol. 4-Guanidinobutanamide amidohydrolase (EC 3.5.1.4), encoded by kra:Krad_2081 or lagg:B0E33_10030.
- 4-Guanidinobutanoate + H2O -> Urea + GABA in the cytosol. 4-Guanidinobutanoate amidinohydrolase (EC 3.5.3.7), encoded by kpv:KPNIH29_20300.
- ATP + Urea + H2CO3 <-> ADP + Phosphate + H+ + Allophanate in the cytosol. Urea:carbon-dioxide ligase (ADP-forming) (EC 6.3.4.6), encoded by ebu:CUC76_02420.
- Allophanate + H2O + 3 H+ -> 2 CO2 + 2 NH3 in the cytosol. Urea-1-carboxylate amidohydrolase (EC 3.5.1.54), encoded by acb:A1S_1269 or rle:pRL100433 or ndp:E2C04_14660 or ebu:CUC76_02425.
- L-Arginine + H+ <-> Agmatine + CO2 in the cytosol. ARGDC (EC 4.1.1.19), encoded by kqu:AVR78_00755.
- H2O + Agmatine -> Urea + Putrescine in the cytosol. Agmatinase (EC 3.5.3.11), encoded by kox:KOX_02630.
- Creatinine + H2O <-> Creatine in the cytosol. Creatinine amidohydrolase (EC 3.5.2.10), encoded by ebu:CUC76_00845.